cis-zeatin biosynthesis

Organism: Brachypodium distachyon
Source: BrachyCyc Gramene table (computationally predicted pathway/genome database)

Reactions in order:
1. a tRNA + prenyl diphosphate <=> prenyl-tRNA + diphosphate (EC 2.5.1.8; RXN-4543)
   enzyme: tRNA isopentenyltransferase activity, encoded by BRADI2G17400, BRADI1G29490, BRADI4G27860, BRADI4G15770, BRADI1G04580, BRADI1G70200, BRADI1G61960, BRADI2G46920, BRADI1G54060, BRADI2G13410

Genes (10): BRADI2G17400, BRADI1G29490, BRADI4G27860, BRADI4G15770, BRADI1G04580, BRADI1G70200, BRADI1G61960, BRADI2G46920, BRADI1G54060, BRADI2G13410

Identifier: PWY-2781
Synonyms: cis-cytokinins biosynthesis; tRNA-dependent cytokinin biosynthesis
Pathway class: Cytokinin Biosynthesis
Linked pathways: cis-zeatin -> cytokinins-O-glucoside biosynthesis; prenyl diphosphate -> mevalonate pathway I
Evidence in the reference record: experimental
References: PMID 14726522, 11999372

Summary (from the reference record of this pathway):
General Information: cytokinins have profound physiological roles in plants, e.g. promotion of cell division, release of lateral buds from apical dominance, and delay of senescence. The biological activity of cytokinins have long been studied. However, the uncertainty persists as to how different classes of cytokinins play different roles in plant development. The main form of cytokinin in plant cytoplasmic prenylated-tRNAs is cis-zeatin. Although cis-zeatins can sometimes be found in plants in the tRNA-free form [PMID 12228609], and even be the predominant form of cytokinins in the species Cicer arietinum [PMID 9701607], the physiological relevance of cis-hydroxylated cytokinins remains unclear. Indeed, in plants, it has been shown that cis-cytokinins have only low activity. The most biologically-relevant cytokinins have a trans-hydroxylated N6 side-chain. With the uncovered existence of a zeatin cis-trans isomerase [PMID 12231873] came the postulate that cis-type cytokinins could contribute to the synthesis of trans-type cytokinins. This possibility is however thought to be improbable [PMID 14726522]. In Arabidopsis thaliana the trans-type cytokinins are synthesized in plastids from DMAPP precursors originating from the plastidic methylerythritol (MEP) pathway (see trans-zeatin biosynthesis), conversely the cis-type cytokinins are synthesized through prenylation of tRNA molecules in the cytosol using DMAPP precursors originating from the cytosolic mevalonate (MVA) pathway. Key Notes on the Enzymes: so far only one enzyme has been characterized for the tRNA-dependent cytokinin biosynthesis in Arabidopsis. The tRNA isopentenyltransferase activity of the enzyme encoded by IPT2 was demonstrated by heterologous expression of the gene in yeast [PMID 11999372]. To date no enzyme able to catalyze the stereo-specific hydroxylation of the isoprene side chain has been found and it is not known whether this hydroxylation step occurs after pentenylation of the tRNA adenine using DMAPP as a substrate or whether an hydroxylated analogue of DMAPP could give cis-zeatin-tRNA directly [PMID 11999372].
